L-isoleucine biosynthesis in Brachybacterium avium

Class: Amino-acid biosynthesis. Proteins placed by automatic annotation (unreviewed entries).

Sub-pathway: 2-oxobutanoate from L-threonine
Step 1 of 1: threonine ammonia-lyase (EC 4.3.1.19). Genes: ilvA (CFK39_12630, A0A220UGA3)
  L-threonine = 2-oxobutanoate + NH4(+) [RHEA:22108]

Sub-pathway: L-isoleucine from 2-oxobutanoate
Step 1 of 4: acetolactate synthase (EC 2.2.1.6). Genes: CFK39_01830 (A0A220U9K5), CFK39_01825 (A0A220UFJ3)
  2 pyruvate + H(+) = (2S)-2-acetolactate + CO2 [RHEA:25249]
Step 2 of 4: ketol-acid reductoisomerase (NADP(+)) (EC 1.1.1.86); ketol-acid reductoisomerase [NAD(P)(+)] (EC 1.1.1.383). Genes: ilvC (CFK39_01820, A0A220UA53)
  (2R)-2,3-dihydroxy-3-methylbutanoate + NADP(+) = (2S)-2-acetolactate + NADPH + H(+) [RHEA:22068]
  (2R,3R)-2,3-dihydroxy-3-methylpentanoate + NADP(+) = (S)-2-ethyl-2-hydroxy-3-oxobutanoate + NADPH + H(+) [RHEA:13493]
Step 3 of 4: dihydroxy-acid dehydratase (EC 4.2.1.9). Genes: ilvD (CFK39_01835, A0A220U9I9), ilvD (CFK39_13925, A0A220UF55)
  (2R)-2,3-dihydroxy-3-methylbutanoate = 3-methyl-2-oxobutanoate + H2O [RHEA:24809]
  (2R,3R)-2,3-dihydroxy-3-methylpentanoate = (S)-3-methyl-2-oxopentanoate + H2O [RHEA:27694]
Step 4 of 4: branched-chain-amino-acid transaminase (EC 2.6.1.42). Genes: CFK39_01805 (A0A220UAL6)
  L-leucine + 2-oxoglutarate = 4-methyl-2-oxopentanoate + L-glutamate [RHEA:18321]
  L-valine + 2-oxoglutarate = 3-methyl-2-oxobutanoate + L-glutamate [RHEA:24813]
  L-isoleucine + 2-oxoglutarate = (S)-3-methyl-2-oxopentanoate + L-glutamate [RHEA:24801]
